EMBL GEMs Methylobrevis pamukkalensis PK2: Nucleotide Metabolism
Organism: Methylobrevis pamukkalensis PK2
3 reactions and 4 genes.
The model file names no subsystems; reactions are grouped by the subsystem or pathway that their identifiers have in BiGG, VMH, KEGG or MetaCyc, so a group may be only a fragment of its pathway.

- AMP + Inorganic triphosphate <=> ADP + Diphosphate in the cytosol. Adenylate kinase (Inorganic triphosphate) (EC 2.7.4.3), encoded by WP_069308045.1.
- ATP + Ammonium + UTP => ADP + CTP + 2 H+ + Phosphate in the cytosol. CTP synthase  NH3 (EC 6.3.4.2), encoded by WP_069306328.1 or WP_069306424.1.
- H+ + H2O + 5-Methylcytosine <=> Ammonium + Thymine in the cytosol. 5-Methylcytosine aminohydrolase (EC 3.5.4.1), encoded by WP_069306081.1.

Genes: WP_069308045.1, WP_069306328.1, WP_069306424.1, WP_069306081.1